Cofactor and Prosthetic Group Biosynthesis in Leptospira kirschneri serovar Cynopteri str 3522 CT
Subsystem of EMBL GEMs Leptospira kirschneri serovar Cynopteri str 3522 CT, a genome-scale metabolic model of Leptospira kirschneri serovar Cynopteri str 3522 CT. It holds 115 reactions and 97 genes.
The model file names no subsystems; reactions are grouped by the subsystem or pathway that their identifiers have in BiGG, VMH, KEGG or MetaCyc, so a group may be only a fragment of its pathway.

- Chorismate + L-Glutamine => 4-amino-4-deoxychorismate + L-Glutamate in the cytosol. 4-amino-4-deoxychorismate synthase (EC 2.6.1.85), encoded by WP_004754934.1.
- 4-amino-4-deoxychorismate => 4-Aminobenzoate + H+ + Pyruvate in the cytosol. 4-aminobenzoate synthase (EC 4.1.3.38), encoded by WP_004754934.1 or WP_004762453.1.
- 4-Aminobenzoate + 6-hydroxymethyl-dihydropterin pyrophosphate => Dihydropteroate + Diphosphate in the cytosol. Dihydropteroate synthase (EC 2.5.1.15), encoded by WP_004754972.1.
- ATP + Dihydropteroate + L-Glutamate => ADP + 7,8-Dihydrofolate + H+ + Phosphate in the cytosol. Dihydrofolate synthase (EC 6.3.2.17), encoded by WP_016560634.1.
- 7,8-Dihydrofolate + H+ + NADPH <=> NADP+ + 5,6,7,8-Tetrahydrofolate in the cytosol. Dihydrofolate reductase (EC 1.5.1.3), no gene assigned.
- Glyceraldehyde 3-phosphate + H+ + Pyruvate => CO2 + 1-deoxy-D-xylulose 5-phosphate in the cytosol. 1-deoxy-D-xylulose 5-phosphate synthase (EC 2.2.1.7), encoded by WP_004754016.1.
- 1-deoxy-D-xylulose 5-phosphate + H+ + NADPH => 2-C-methyl-D-erythritol 4-phosphate + NADP+ in the cytosol. 1-deoxy-D-xylulose reductoisomerase (EC 1.1.1.267), encoded by WP_004754493.1.
- 2-C-methyl-D-erythritol 4-phosphate + CTP + H+ => 4-(cytidine 5'-diphospho)-2-C-methyl-D-erythritol + Diphosphate in the cytosol. 2-C-methyl-D-erythritol 4-phosphate cytidylyltransferase (EC 2.7.7.60), encoded by WP_004755107.1.
- 4-(cytidine 5'-diphospho)-2-C-methyl-D-erythritol + ATP => 2-phospho-4-(cytidine 5'-diphospho)-2-C-methyl-D-erythritol + ADP + H+ in the cytosol. 4-(cytidine 5'-diphospho)-2-C-methyl-D-erythritol kinase (EC 2.7.1.148), encoded by WP_004751194.1.
- 2-phospho-4-(cytidine 5'-diphospho)-2-C-methyl-D-erythritol => 2-C-methyl-D-erythritol 2,4-cyclodiphosphate + CMP in the cytosol. 2-C-methyl-D-erythritol 2,4-cyclodiphosphate synthase (EC 4.6.1.12), encoded by WP_004753405.1.
- 1-deoxy-D-xylulose 5-phosphate + NAD+ + O-Phospho-4-hydroxy-L-threonine => CO2 + H+ + 2 H2O + NADH + Pyridoxine 5'-phosphate + Phosphate in the cytosol. Pyridoxine 5'-phosphate synthase, encoded by WP_004758501.1 or (WP_004755130.1 and WP_004758501.1).
- O2 + Pyridoxine 5'-phosphate => Hydrogen peroxide + Pyridoxal 5'-phosphate in the cytosol. Pyridoxine 5'-phosphate oxidase (EC 1.4.3.5), encoded by WP_004750417.1 or WP_004755761.1.
- D-Alanine + Pyridoxal 5'-phosphate => Pyridoxamine 5'-phosphate + Pyruvate in the cytosol. D-alanine transaminase, encoded by WP_004758342.1.
- H2O + Pyridoxamine 5'-phosphate => Phosphate + Pyridoxamine in the cytosol. Hypothetical enyme (EC 3.1.3.74), no gene assigned.
- H2O + O2 + Pyridoxamine 5'-phosphate => Hydrogen peroxide + Ammonium + Pyridoxal 5'-phosphate in the cytosol. Pyridoxamine 5'-phosphate oxidase (EC 1.4.3.5), encoded by WP_004750417.1 or WP_004755761.1.
- L-Alanine + Pyridoxal 5'-phosphate => Pyridoxamine 5'-phosphate + Pyruvate in the cytosol. Alanine transaminase, encoded by WP_004758342.1.
- H2O + Pyridoxal 5'-phosphate => Phosphate + Pyridoxal in the cytosol. Pyridoxal 5-phosphate phosphatase (EC 3.1.3.74), encoded by WP_025175974.1.
- ATP + Pyridoxal => ADP + H+ + Pyridoxal 5'-phosphate in the cytosol. Pyridoxal kinase (EC 2.7.1.35), no gene assigned.
- H2O + Pyridoxine 5'-phosphate => Phosphate + Pyridoxine in the cytosol. Pyridoxine 5-phosphate phosphatase (EC 3.1.3.74), encoded by WP_025175974.1.
- ATP + L-Cysteine + 1-deoxy-D-xylulose 5-phosphate + L-Tyrosine => 4-Methyl-5-(2-phosphoethyl)-thiazole + L-Alanine + AMP + CO2 + H+ + H2O + Diphosphate + 4-Hydroxy-benzyl alcohol in the cytosol. Thiazole phosphate synthesis, encoded by WP_016748482.1.
- 2-Methyl-4-amino-5-hydroxymethylpyrimidine diphosphate + 4-Methyl-5-(2-phosphoethyl)-thiazole + H+ => Diphosphate + Thiamin monophosphate in the cytosol. Thiamine-phosphate diphosphorylase (EC 2.5.1.3), encoded by WP_004758711.1 or WP_016561200.1.
- ATP + Thiamin monophosphate => ADP + Thiamine diphosphate in the cytosol. Thiamine-phosphate kinase (EC 2.7.4.16), encoded by WP_016748482.1.
- 2 H2O + Thiamine diphosphate => H+ + 2 Phosphate + Thiamin in the cytosol. Acidphosphatase (EC 3.1.3.2), no gene assigned.
- ATP + L-Cysteine + L-Glutamate => ADP + Gamma-L-Glutamyl-L-cysteine + H+ + Phosphate in the cytosol. Gamma-glutamylcysteine synthetase (EC 6.3.2.2), encoded by WP_004758872.1.
- ATP + Gamma-L-Glutamyl-L-cysteine + Glycine => ADP + Reduced glutathione + H+ + Phosphate in the cytosol. Glutathione synthetase (EC 6.3.2.3), no gene assigned.
- Oxidized glutathione + H+ + NADPH <=> 2 Reduced glutathione + NADP+ in the cytosol. Glutathione oxidoreductase (EC 1.8.1.7), encoded by WP_004758906.1.
- ATP + L-Glutamate + TRNA (Glu) => AMP + L-Glutamyl-tRNA(Glu) + Diphosphate in the cytosol. Glutamyl-tRNA synthetase (EC 6.1.1.24), encoded by WP_004751399.1.
- L-Glutamyl-tRNA(Glu) + H+ + NADPH => L-Glutamate 1-semialdehyde + NADP+ + TRNA (Glu) in the cytosol. Glutamyl-tRNA reductase (EC 1.2.1.70), encoded by WP_004757652.1.
- L-Glutamate 1-semialdehyde <=> 5-Amino-4-oxopentanoate in the cytosol. Glutamate-1-semialdehyde aminotransferase (EC 5.4.3.8), encoded by WP_004756514.1.
- 2 5-Amino-4-oxopentanoate => H+ + 2 H2O + Porphobilinogen in the cytosol. Porphobilinogen synthase (EC 4.2.1.24), encoded by WP_004767887.1.
- H2O + 4 Porphobilinogen => Hydroxymethylbilane + 4 Ammonium in the cytosol. Hydroxymethylbilane synthase (EC 4.3.1.8), encoded by WP_004762681.1.
- Hydroxymethylbilane => H2O + Uroporphyrinogen III in the cytosol. Uroporphyrinogen-III synthase (EC 4.2.1.75), no gene assigned.
- 2 S-Adenosyl-L-methionine + Uroporphyrinogen III => 2 S-Adenosyl-L-homocysteine + Dihydrosirohydrochlorin + H+ in the cytosol. Uroporphyrinogen methyltransferase (EC 2.1.1.107), encoded by WP_004751501.1 or WP_004751525.1.
- Dihydrosirohydrochlorin + NAD+ => H+ + NADH + Sirohydrochlorin in the cytosol. Sirohydrochlorin dehydrogenase (NAD) (EC 1.3.1.76), encoded by WP_004751501.1 or WP_004751525.1.
- Fe2+ + Sirohydrochlorin => 3 H+ + Siroheme in the cytosol. Sirohydrochlorin ferrochelatase (EC 4.99.1.4), encoded by WP_004751501.1 or WP_004751525.1.
- 4 H+ + Uroporphyrinogen III => 4 CO2 + Coproporphyrinogen III in the cytosol. Uroporphyrinogen decarboxylase (uroporphyrinogen III) (EC 4.1.1.37), encoded by WP_016560740.1.
- Coproporphyrinogen III + 2 H+ + O2 => 2 CO2 + 2 H2O + Protoporphyrinogen IX in the cytosol. Coproporphyrinogen oxidase (O2 required) (EC 1.3.3.3), encoded by WP_004751926.1.
- 1.5 O2 + Protoporphyrinogen IX => 3 H2O + Protoporphyrin in the cytosol. Protoporphyrinogen oxidase (aerobic) (EC 1.3.3.4), encoded by WP_004758013.1.
- Fe2+ + Protoporphyrin => 2 H+ + Protoheme in the cytosol. Ferrochelatase (EC 4.99.1.1), encoded by WP_080593319.1.
- Farnesyl diphosphate + H2O + Protoheme => Heme O + Diphosphate in the cytosol. Heme O synthase (EC 2.5.1.-), encoded by WP_004771614.1.
- 2 S-Adenosyl-L-methionine + Coproporphyrinogen III => 2 CO2 + 2 5'-Deoxyadenosine + 2 L-Methionine + Protoporphyrinogen IX in the cytosol. Oxygen Independent coproporphyrinogen-III oxidase (EC 1.3.99.22), encoded by WP_004751926.1 or WP_085975529.1.
- 5'-Deoxyadenosine + H2O => 5'-deoxyribose + Adenine in the cytosol. 5'-deoxyadenosine nuclosidase, no gene assigned.
- L-Glutamate + 2-Oxo-3-hydroxy-4-phosphobutanoate <=> 2-Oxoglutarate + O-Phospho-4-hydroxy-L-threonine in the cytosol. O-Phospho-4-hydroxy-L-threonine:2-oxoglutarate aminotransferase (EC 2.6.1.52), encoded by WP_004755133.1.
- 5-amino-1-(5-phospho-D-ribosyl)imidazole + H2O => 4-Amino-2-methyl-5-phosphomethylpyrimidine + 2 Formate + 4 H+ in the cytosol. 4-amino-2-methyl-5-phosphomethylpyrimidine synthetase, encoded by WP_016560896.1.
- 4-Amino-2-methyl-5-phosphomethylpyrimidine + ATP => 2-Methyl-4-amino-5-hydroxymethylpyrimidine diphosphate + ADP in the cytosol. Phosphomethylpyrimidine kinase (EC 2.7.4.7), encoded by WP_016561200.1.
- 2-Methyl-4-amino-5-hydroxymethylpyrimidine diphosphate + H2O => 4-Amino-2-methyl-5-phosphomethylpyrimidine + H+ + Phosphate in the cytosol. 2-Methyl-4-amino-5-hydroxymethylpyrimidine diphosphatase, encoded by WP_025175974.1.
- 5-amino-1-(5-phospho-D-ribosyl)imidazole + H2O + NAD+ => 4-Amino-2-methyl-5-phosphomethylpyrimidine + 2 Formate + 3 H+ + NADH in the cytosol. 4-amino-2-methyl-5-phosphomethylpyrimidine synthetase, encoded by WP_016560896.1.
- L-Aspartate + H+ => Beta-Alanine + CO2 in the cytosol. Aspartate 1-decarboxylase (EC 4.1.1.15), encoded by WP_016748660.1.
- Beta-Alanine + ATP + (R)-Pantoate => AMP + H+ + (R)-Pantothenate + Diphosphate in the cytosol. Pantothenate synthase (EC 6.3.2.1), encoded by WP_004752185.1 or WP_016561129.1.
- ATP + (R)-Pantothenate => D-4'-Phosphopantothenate + ADP + H+ in the cytosol. Pantothenate kinase (EC 2.7.1.33), encoded by WP_000928025.1.
- D-4'-Phosphopantothenate + CTP + L-Cysteine => N-((R)-4-Phosphopantothenoyl)-L-cysteine + CMP + H+ + Diphosphate in the cytosol. Phosphopantothenate-cysteine ligase (EC 6.3.2.5), encoded by WP_004751571.1 or WP_016561046.1.
- N-((R)-4-Phosphopantothenoyl)-L-cysteine + H+ => CO2 + Pantetheine 4'-phosphate in the cytosol. Phosphopantothenoylcysteine decarboxylase (EC 4.1.1.36), encoded by WP_004751571.1 or WP_016561046.1.
- ATP + H+ + Pantetheine 4'-phosphate => Dephospho-CoA + Diphosphate in the cytosol. Pantetheine-phosphate adenylyltransferase (EC 2.7.7.3), encoded by WP_000681221.1.
- ATP + Dephospho-CoA => ADP + CoA + H+ in the cytosol. Dephospho-CoA kinase (EC 2.7.1.24), encoded by WP_004768949.1.
- L-Aspartate + Menaquinone 8 => H+ + Iminoaspartate + Menaquinol 8 in the cytosol. L-aspartate oxidase, no gene assigned.
- Dihydroxyacetone phosphate + Iminoaspartate => 2 H2O + Phosphate + Quinolinate in the cytosol. Quinolinate synthase (EC 2.5.1.72), encoded by WP_004760616.1.
- 2 H+ + 5-Phospho-alpha-D-ribose 1-diphosphate + Quinolinate => CO2 + Nicotinate D-ribonucleotide + Diphosphate in the cytosol. Nicotinate-nucleotide diphosphorylase (carboxylating) (EC 2.4.2.19), encoded by WP_004750465.1.
- Dethiobiotin + 2 Sulfur <=> Biotin + Hydrogen sulfide in the cytosol. Biotin synthase (EC 2.8.1.6), encoded by WP_004751969.1.
- ATP + Cobinamide + H+ <=> Adenosyl cobinamide + Inorganic triphosphate in the cytosol. Cobinamide adenyltransferase (EC 2.5.1.17), encoded by WP_004757409.1.
- ATP + Cob(I)alamin + H+ <=> Adenosylcobalamin + Inorganic triphosphate in the cytosol. Cob(I)alamin adenosyltransferase (EC 2.5.1.17), encoded by WP_004757409.1.
- ATP + Cobinamide + H2O => Adenosyl cobinamide + Phosphate + Diphosphate in the cytosol. Cobinamide adenyltransferase, encoded by WP_004757409.1.
- ATP + Cob(I)alamin + H2O => Adenosylcobalamin + Phosphate + Diphosphate in the cytosol. Cob(I)alamin adenosyltransferase (EC 2.5.1.17), encoded by WP_004757409.1.
- D-Ribulose 5-phosphate => 3,4-dihydroxy-2-butanone 4-phosphate + Formate + H+ in the cytosol. 3,4-Dihydroxy-2-butanone-4-phosphate synthase (EC 4.1.99.12), encoded by WP_004750307.1.
- 4-(1-D-Ribitylamino)-5-aminouracil + 3,4-dihydroxy-2-butanone 4-phosphate => 6,7-Dimethyl-8-(1-D-ribityl)lumazine + 2 H2O + Phosphate in the cytosol. Riboflavin synthase (EC 2.5.1.78), encoded by WP_004751448.1.
- 2 6,7-Dimethyl-8-(1-D-ribityl)lumazine => 4-(1-D-Ribitylamino)-5-aminouracil + Riboflavin in the cytosol. Riboflavin synthase (EC 2.5.1.9), encoded by WP_004750655.1 or WP_004751448.1.
- ATP + Riboflavin => ADP + FMN + H+ in the cytosol. Riboflavin kinase (EC 2.7.1.26), encoded by WP_004753252.1.
- ATP + FMN + H+ => FAD + Diphosphate in the cytosol. FMN adenylyltransferase (EC 2.7.7.2), encoded by WP_004753252.1.
- H+ + 1-hydroxy-2-methyl-2-(E)-butenyl 4-diphosphate + NADH => Dimethylallyl diphosphate + H2O + NAD+ in the cytosol. 1-hydroxy-2-methyl-2-(E)-butenyl 4-diphosphate reductase (dmpp) (EC 1.17.1.2), encoded by WP_004750419.1 or WP_020779398.1.
- Dimethylallyl diphosphate + Isopentenyl diphosphate => Geranyl diphosphate + Diphosphate in the cytosol. Dimethylallyltranstransferase (EC 2.5.1.1), encoded by WP_004755419.1 or WP_016748525.1.
- Geranyl diphosphate + Isopentenyl diphosphate => Farnesyl diphosphate + Diphosphate in the cytosol. Geranyltranstransferase (EC 2.5.1.10), encoded by WP_004755419.1 or WP_016748525.1.
- Farnesyl diphosphate + 5 Isopentenyl diphosphate => All-trans-Octaprenyl diphosphate + 5 Diphosphate in the cytosol. Octaprenyl pyrophosphate synthase (EC 2.5.1.90), encoded by WP_016748525.1.
- 1,4-Dihydroxy-2-naphthoate + H+ + All-trans-Octaprenyl diphosphate => 2-Demethylmenaquinol 8 + CO2 + Diphosphate in the cytosol. 1,4-dihydroxy-2-naphthoate octaprenyltransferase (EC 2.5.1.74), encoded by WP_004752735.1 and WP_004758799.1.
- 2-Demethylmenaquinol 8 + S-Adenosyl-L-methionine => S-Adenosyl-L-homocysteine + H+ + Menaquinol 8 in the cytosol. S-adenosylmethione:2-demthylmenaquinole methyltransferase (menaquinone 8) (EC 2.1.1.163), encoded by WP_004753144.1 or WP_004763803.1.
- 4-Hydroxybenzoate + All-trans-Octaprenyl diphosphate => 3-Octaprenyl-4-hydroxybenzoate + Diphosphate in the cytosol. Hydroxybenzoate octaprenyltransferase (EC 2.5.1.39), encoded by WP_004758799.1.
- 3-Octaprenyl-4-hydroxybenzoate + H+ => 2-Octaprenylphenol + CO2 in the cytosol. Octaprenyl-hydroxybenzoate decarboxylase (EC 4.1.1.98), encoded by WP_004752735.1 or WP_016560369.1.
- 2-Octaprenylphenol + 0.5 O2 => 2-Octaprenyl-6-hydroxyphenol in the cytosol. 2-Octaprenylphenol hydroxylase, encoded by WP_016748797.1.
- Farnesyl diphosphate + 8 Isopentenyl diphosphate => 8 Diphosphate + Undecaprenyl diphosphate in the cytosol. Undecaprenyl diphosphate synthase (EC 2.5.1, 2.5.1.31, 2.5.1.), encoded by WP_004755278.1.
- D-Erythrose 4-phosphate + H2O + NAD+ <=> 4-Phospho-D-erythronate + 2 H+ + NADH in the cytosol. Erythrose 4-phosphate dehydrogenase (EC 1.2.1.72), encoded by WP_004755115.1.
- 4-Phospho-D-erythronate + NAD+ <=> H+ + NADH + 2-Oxo-3-hydroxy-4-phosphobutanoate in the cytosol. Erythronate 4-phosphate (4per) dehydrogenase (EC 1.1.1.290), encoded by WP_016560865.1.
- FAD + H+ + NADH => FADH2 + NAD+ in the cytosol. FAD reductase (EC 1.5.1.45), encoded by WP_004753385.1.
- ATP + GDP => AMP + H+ + Guanosine 3',5'-bis(diphosphate) in the cytosol. GDP diphosphokinase (EC 2.7.6.5), encoded by WP_004750649.1.
- H2O + Guanosine 3',5'-bis(diphosphate) => GDP + Diphosphate in the cytosol. Guanosine-3',5'-bis(diphosphate) 3'-diphosphatase (EC 3.1.7.2), encoded by WP_004750649.1 or WP_025186081.1.
- Reduced glutathione + H2O => Cys-Gly + L-Glutamate in the periplasm. Glutathione hydralase (periplasmic) (EC 3.4.19, 3.4.19.13), encoded by WP_004763161.1.
- GTP + H2O => 2-Amino-4-hydroxy-6-(erythro-1,2,3-trihydroxypropyl)dihydropteridine triphosphate + Formate + H+ in the cytosol. GTP cyclohydrolase I (EC 3.5.4.16), encoded by WP_004753534.1 or WP_004762097.1.
- 2-Amino-4-hydroxy-6-(erythro-1,2,3-trihydroxypropyl)dihydropteridine triphosphate + H2O => Dihydroneopterin monophosphate + H+ + Diphosphate in the cytosol. Dihydroneopterin triphosphate pyrophosphatase (EC 3.6.1.67), encoded by WP_004756253.1 or WP_004757025.1 or WP_004757231.1.
- Dihydroneopterin monophosphate + H2O => Dihydroneopterin + Phosphate in the cytosol. Dihydroneopterin monophosphate dephosphorylase (EC 3.6.1.-), encoded by WP_004757025.1 or WP_004757231.1.
- Dihydroneopterin <=> 6-hydroxymethyl dihydropterin + Glycolaldehyde in the cytosol. Dihydroneopterin aldolase reversible (EC 4.1.2.25), encoded by WP_000424879.1.
- 6-hydroxymethyl dihydropterin + ATP => 6-hydroxymethyl-dihydropterin pyrophosphate + AMP + H+ in the cytosol. 6-hydroxymethyl-dihydropterin pyrophosphokinase (EC 2.7.6.3), encoded by WP_004751449.1.
- GTP + 3 H2O => 2,5-Diamino-6-(ribosylamino)-4-(3H)-pyrimidinone 5'-phosphate + Formate + 2 H+ + Diphosphate in the cytosol. GTP cyclohydrolase II (25drapp) (EC 3.5.4.25), encoded by WP_004750307.1.
- 2,5-Diamino-6-(ribosylamino)-4-(3H)-pyrimidinone 5'-phosphate + H+ + H2O => 5-Amino-6-(5'-phosphoribosylamino)uracil + Ammonium in the cytosol. Diaminohydroxyphosphoribosylaminopryrimidine deaminase (25drapp) (EC 3.5.4.26), encoded by WP_004763083.1.
- 5-Amino-6-(5'-phosphoribosylamino)uracil + H+ + NADPH => 5-Amino-6-(5'-phosphoribitylamino)uracil + NADP+ in the cytosol. 5-amino-6-(5-phosphoribosylamino)uracil reductase (EC 1.1.1.193), encoded by WP_004763083.1.
- 5-Amino-6-(5'-phosphoribitylamino)uracil + H2O => 4-(1-D-Ribitylamino)-5-aminouracil + Phosphate in the cytosol. Pyrimidine phosphatase (EC 3.1.3.-), no gene assigned.
- ATP + GTP => AMP + Guanosine 3'-diphosphate 5'-triphosphate + H+ in the cytosol. GTP diphosphokinase (EC 2.7.6.5), encoded by WP_004750649.1.
- Guanosine 3'-diphosphate 5'-triphosphate + H2O => GTP + Diphosphate in the cytosol. Guanosine 3'-diphosphate 5'-triphosphate 3'-diphosphatase (EC 3.1.7.2), encoded by WP_004750649.1 or WP_025186081.1.
- 4-Methyl-5-(2-hydroxyethyl)-thiazole + ATP => 4-Methyl-5-(2-phosphoethyl)-thiazole + ADP + H+ in the cytosol. Hydroxyethylthiazole kinase (EC 2.7.1.50), encoded by WP_004753385.1.
- 4-Amino-5-hydroxymethyl-2-methylpyrimidine + ATP => 4-Amino-2-methyl-5-phosphomethylpyrimidine + ADP + H+ in the cytosol. Hydroxymethylpyrimidine kinase (ATP) (EC 2.7.1.49), encoded by WP_016561200.1.
- H+ + 1-hydroxy-2-methyl-2-(E)-butenyl 4-diphosphate + NADH => H2O + Isopentenyl diphosphate + NAD+ in the cytosol. 1-hydroxy-2-methyl-2-(E)-butenyl 4-diphosphate reductase (ipdp) (EC 1.17.1.2), encoded by WP_004750419.1 or WP_020779398.1.
- H+ + Octanoyl-ACP (n-C8:0ACP) => Acyl carrier protein + Octanoate (protein bound) in the cytosol. Lipoyl(octanoyl) transferase, encoded by WP_025175893.1.
- [4Fe-4S] iron-sulfur cluster + 2 S-Adenosyl-L-methionine + H+ + NAD+ + Octanoate (protein bound) => [2Fe-2S] iron-sulfur cluster + 2 5'-Deoxyadenosine + 2 Fe2+ + Lipoate (protein bound) + 2 L-Methionine + NADH in the cytosol. Lipoate synthase, encoded by WP_004752273.1.
- [2Fe-2S] iron-sulfur cluster + S-Adenosyl-L-methionine + Dethiobiotin => [2Fe-1S] desulfurated iron-sulfur cluster + Biotin + 5'-Deoxyadenosine + H+ + L-Methionine in the cytosol. Biotin synthase, no gene assigned.
- [2Fe-1S] desulfurated iron-sulfur cluster + IscS with bound sulfur + IscU scaffold protein => 4 H+ + IscS sulfur acceptor protein + IscU with bound [2Fe-2S] cluster in the cytosol. ISC [2Fe-2S] regeneration, encoded by WP_004752347.1 and WP_016560917.1.
- L-Cysteine + IscS sulfur acceptor protein => L-Alanine + IscS with bound sulfur in the cytosol. ISC Cysteine desulfuration, encoded by WP_004752347.1.
- FADH2 + 2 Fe2+ + 2 IscS with bound sulfur + IscU with bound [2Fe-2S] cluster => FAD + 6 H+ + 2 IscS sulfur acceptor protein + IscU with two bound [2Fe-2S] clusters in the cytosol. ISC [2Fe-2S] Synthesis II, encoded by WP_004752347.1 and WP_016560917.1.
- FADH2 + 2 H+ + IscU with two bound [2Fe-2S] clusters => FAD + IscU with bound [4Fe-4S] cluster in the cytosol. ISC [4Fe-4S] Reduction, encoded by WP_004756151.1 or (WP_004752347.1 and WP_016560917.1).
- 4 H+ + IscU with bound [4Fe-4S] cluster => [4Fe-4S] iron-sulfur cluster + IscU scaffold protein in the cytosol. ISC [4Fe-4S] Transfer, encoded by WP_004752347.1 and WP_016560917.1.
- 4 H+ + IscU with bound [2Fe-2S] cluster => [2Fe-2S] iron-sulfur cluster + IscU scaffold protein in the cytosol. ISC [2Fe-2S] Transfer, encoded by WP_004752347.1 and WP_016560917.1.
- [2Fe-1S] desulfurated iron-sulfur cluster + ATP + H2O + SufBCD scaffold complex + SufSE with bound sulfur => ADP + 5 H+ + Phosphate + SufBCD with bound [2Fe-2S] cluster + SufSE sulfur acceptor complex in the cytosol. SUF [2Fe-2S] regeneration, encoded by WP_004750486.1 and WP_004753140.1 and WP_004759182.1 and WP_004760910.1 and WP_016748450.1.
- 4 H+ + SufBCD with bound [2Fe-2S] cluster => [2Fe-2S] iron-sulfur cluster + SufBCD scaffold complex in the cytosol. SUF [2Fe-2S] Transfer, no gene assigned.
- L-Cysteine + SufSE sulfur acceptor complex => L-Alanine + SufSE with bound sulfur in the cytosol. SUF Cysteine desulfuration, encoded by (WP_004750486.1 and WP_004753140.1) or (WP_004750486.1 and WP_004756495.1).
- 3-Methyl-2-oxobutanoate + H2O + 5,10-Methylenetetrahydrofolate => 2-Dehydropantoate + 5,6,7,8-Tetrahydrofolate in the cytosol. 3-methyl-2-oxobutanoate hydroxymethyltransferase (EC 2.1.2.11), encoded by WP_004751529.1.
- 2-Dehydropantoate + H+ + NADPH => NADP+ + (R)-Pantoate in the cytosol. 2-dehydropantoate 2-reductase (EC 1.1.1.169), encoded by WP_002176822.1 or WP_004753070.1 or WP_016560411.1.
- H2O + NAD+ => AMP + 2 H+ + NMN in the cytosol. NAD diphosphatase (EC 3.6.1.9), encoded by WP_004754238.1 or WP_004755547.1.
- ATP + H+ + NMN => NAD+ + Diphosphate in the cytosol. Nicotinamide-nucleotide adenylyltransferase (EC 2.7.7.18), encoded by WP_004754634.1.
- ATP + Deamino-NAD+ + Ammonium => AMP + H+ + NAD+ + Diphosphate in the cytosol. NAD synthase (nh3) (EC 6.3.1.5), encoded by WP_016561162.1.
- H2O + NMN => Phosphate + N Ribosylnicotinamide C11H15N2O5 in the extracellular space. Nmn hydrolysis (EC 3.1.3.5), encoded by WP_004751389.1 or WP_004771633.1.